Thiamine diphosphate biosynthesis in Nocardioides glacieisoli

Class: Cofactor biosynthesis. Proteins placed by automatic annotation (unreviewed entries).

Sub-pathway: thiamine diphosphate from thiamine phosphate
Step 1 of 1: thiamine-phosphate kinase (EC 2.7.4.16). Genes: thiL (EUA06_01275, A0A4Q2S600)
  thiamine phosphate + ATP = thiamine diphosphate + ADP [RHEA:15913]
